Organism: Marchantia polymorpha
Source: MapMan bin assignment (PLAZA 5.0)

Membrane V0 subcomplex (10):
Mapoly0010s0136, Mapoly0058s0087, Mapoly0016s0012, Mapoly0140s0023, Mapoly0058s0061, Mapoly0023s0165, Mapoly0008s0011, Mapoly0008s0098, Mapoly0006s0177, Mapoly0004s0158

Peripheral V1 subcomplex (12):
Mapoly0030s0104, Mapoly0105s0055, Mapoly0113s0041, Mapoly0157s0004, Mapoly0093s0019, Mapoly0006s0191, Mapoly0011s0112, Mapoly0126s0013, Mapoly0045s0035, Mapoly0102s0002, Mapoly0188s0004, Mapoly0079s0004

Assembly factor (1):
Mapoly0098s0021

MapMan bin: Solute transport > primary active transport > V-type ATPase complex
Identifier: 24.1.1
Parent bin: Solute transport > primary active transport
Child terms with annotated genes: Solute transport > primary active transport > V-type ATPase complex > membrane V0 subcomplex (10); Solute transport > primary active transport > V-type ATPase complex > peripheral V1 subcomplex (12); Solute transport > primary active transport > V-type ATPase complex > assembly factor (VMA21) (1)
